Isoleucine, leucine, valine biosynthesis in Micromonospora aurantiaca ATCC 27029

Genome GCF_000145235.1 (Actinomycetota); 10 of 11 orthologous groups present.

- IlvA, Threonine deaminase (COG1171; EC 4.3.1.19): MICAU_RS04640 (WP_013284132.1, 406 aa), MICAU_RS04890 (WP_013284182.1, 711 aa), MICAU_RS23140 (WP_013287774.1, 318 aa)
- IlvB, Acetolactate synthase large subunit (COG0028; EC 2.2.1.6): MICAU_RS05135 (WP_013284230.1, 530 aa), MICAU_RS06255 (WP_013284448.1, 540 aa), MICAU_RS06520 (WP_013284502.1, 631 aa), MICAU_RS14265 (WP_013286025.1, 582 aa), MICAU_RS21045 (WP_013287358.1, 610 aa)
- IlvH, Acetolactate synthase small subunit (COG0440; EC 2.2.1.6): MICAU_RS06525 (WP_013284504.1, 171 aa)
- IlvC, Ketol-acid reductoisomerase (COG0059; EC 1.1.1.86): MICAU_RS06530 (WP_013284505.1, 337 aa)
- IlvD, Dihydroxyacid dehydratase (COG0129; EC 4.2.1.9): MICAU_RS06510 (WP_013284500.1, 615 aa)
- LeuA, Isopropylmalate synthase (COG0119; EC 2.3.3.13): MICAU_RS00380 (WP_013283286.1, 306 aa), MICAU_RS06580 (WP_013284515.1, 532 aa), MICAU_RS18690 (WP_013286907.1, 294 aa), MICAU_RS24635 (WP_013288061.1, 351 aa), MICAU_RS29625 (WP_013289041.1, 581 aa)
- LeuC, 3-isopropylmalate dehydratase large subunit (COG0065; EC 4.2.1.33): MICAU_RS06670 (WP_013284530.1, 480 aa)
- LeuD, 3-isopropylmalate dehydratase small subunit (COG0066; EC 4.2.1.33): MICAU_RS06675 (WP_013284531.1, 195 aa)
- IlvE, Branched-chain amino acid aminotransferase (COG0115; EC 2.6.1.42): MICAU_RS06555 (WP_013284510.1, 364 aa), MICAU_RS28480 (WP_041799126.1, 285 aa)
- AspB, Alanine aminotransferase (COG0436; EC 2.6.1.2): MICAU_RS26510 (WP_013288435.1, 369 aa), MICAU_RS27200 (WP_013288570.1, 395 aa)
Not found in this genome: TyrB (COG1448)
